Selenocysteinyl-tRNA(Sec) biosynthesis in Pseudidiomarina indica

Class: Aminoacyl-tRNA biosynthesis. Proteins placed by automatic annotation (unreviewed entries).

Sub-pathway: L-seryl-tRNA(Sec) from L-serine and tRNA(Sec)
Step 1 of 1: serine--tRNA ligase (EC 6.1.1.11). Genes: serS (SAMN02927930_00119, A0A1G6A3Z9)
  tRNA(Sec) + L-serine + ATP = L-seryl-tRNA(Sec) + AMP + diphosphate + H(+) [RHEA:42580]
  tRNA(Ser) + L-serine + ATP = L-seryl-tRNA(Ser) + AMP + diphosphate + H(+) [RHEA:12292]
